Pathway: Endocytosis - Onthophagus taurus (bull-headed dung beetle)
KEGG pathway otu04144
Organism: Onthophagus taurus (bull-headed dung beetle) (Eukaryotes > Animals > Insects > Coleoptera)
Derived from the reference map by orthology, which does not show that the pathway is active here.
Class: Cellular Processes > Transport and catabolism

## Interactions and regulation (reference wiring, genes placed by orthology)
babo phosphorylates Smox.
The complex of EndoA/EndoB + Cbl binds Egfr/111425220 [FGFR3]/111425015 [IGF1R].
The complex of lqf + Eps-15 binds Egfr/111425220 [FGFR3]/111425015 [IGF1R].
Cbl group (Cbl, Nedd4, Traf6, elgi, Smurf, Su(dx)) ubiquitinates Egfr/111425220 [FGFR3]/111425015 [IGF1R].
Vps45 binds Rbsn-5.
Rbsn-5 binds 111425336 [EHD1].
111425336 [EHD1] binds Rip11.
Rip11 binds Rab11.
Vps60 binds Vps4/111428678 [VPS4].
Vps4/111428678 [VPS4] binds Vta1.
111420721 [CHMP7] binds shrb/111421285 [CHMP4A_B].
shrb/111421285 [CHMP4A_B] binds ALiX.
Chmp1/111424256 [CHMP1] binds the complex of Vps4/111428678 [VPS4] + Vta1 and Vps2/CHMP2B.
Hrs binds Stam.
Mvb12 binds ALiX.

## Genes
Arf51F (111414225): ADP-ribosylation factor 6 [K07941]
PIP5K59B (111420935): phosphatidylinositol 4-phosphate 5-kinase type-1 alpha-like isoform X1 [K00889; EC 2.7.1.68]
Pld (111414533): phospholipase D1 isoform X1 [K01115; EC 3.1.4.4]
shi (111428192): dynamin isoform X2 [K01528; EC 3.6.5.5]
Chc (111415323): clathrin heavy chain [K04646]
AP-2alpha (111425175): AP-2 complex subunit alpha [K11824]
AP-2mu (111427316): AP-2 complex subunit mu [K11826]
AP-2sigma (111425105): AP-2 complex subunit sigma [K11827]
babo (111426818): TGF-beta receptor type-1 isoform X1 [K04674; EC 2.7.11.30]
Sara (111418190): zinc finger FYVE domain-containing protein 9 [K04679]
Smox (111413087): mothers against decapentaplegic homolog 3 [K23605]
Egfr (111421879): epidermal growth factor receptor isoform X1 [K04361; EC 2.7.10.1]
111425220: fibroblast growth factor receptor homolog 1-like isoform X1 [K05094; EC 2.7.10.1]
111425015: insulin-like growth factor 1 receptor isoform X1 [K05087; EC 2.7.10.1]
Cbl (111425746): E3 ubiquitin-protein ligase CBL-B [K04707; EC 2.3.2.27]
EndoA (111425438): endophilin-A isoform X3 [K11247]
EndoB (111424781): endophilin-B1 isoform X1 [K11248]
Amph (111418345): myc box-dependent-interacting protein 1 isoform X1 [K12562]
lqf (111421435): epsin-2 [K12471]
Eps-15 (111422755): epidermal growth factor receptor substrate 15-like 1 isoform X1 [K12472]
spartin (111429168): protein spartin [K19366]
Nedd4 (111422765): E3 ubiquitin-protein ligase Nedd-4 isoform X7 [K10591; EC 2.3.2.26]
Traf6 (111413061): TNF receptor-associated factor 6 isoform X1 [K03175; EC 2.3.2.27]
elgi (111428624): E3 ubiquitin-protein ligase NRDP1 [K11981; EC 2.3.2.27]
Smurf (111426472): E3 ubiquitin-protein ligase SMURF2 [K04678; EC 2.3.2.26]
Su(dx) (111415453): E3 ubiquitin-protein ligase Su(dx) [K05633; EC 2.3.2.26]
111419078: low density lipoprotein receptor adapter protein 1-A-like [K12474]
Dab (111416330): protein disabled isoform X1 [K12475]
Gprk1 (111417188): G protein-coupled receptor kinase 1 [K00910; EC 2.7.11.15]
Gprk2 (111427048): G protein-coupled receptor kinase 2 [K08291; EC 2.7.11.16]
Arp2 (111422680): actin-related protein 2 isoform X1 [K17260]
Arp3 (111417693): actin-related protein 3 [K18584]
Arpc1 (111421309): actin-related protein 2/3 complex subunit 1A-B [K05757]
Arpc2 (111426543): probable actin-related protein 2/3 complex subunit 2 [K05758]
111418686: actin-related protein 2/3 complex subunit 3 [K05756]
Arpc5 (111424758): actin-related protein 2/3 complex subunit 5-C [K05754]
111416427: heat shock protein 68-like [K03283]
Hsc70-2 (111416612): heat shock 70 kDa protein cognate 2 [K03283]
111418165: heat shock 70 kDa protein cognate 4 [K03283]
111421310: heat shock protein 68-like [K03283]
111421433: heat shock protein 70 B2-like [K03283]
111423034: heat shock protein 68-like [K03283]
111425893: heat shock cognate 71 kDa protein-like [K03283]
111426379: heat shock 70 kDa protein 1-like [K03283]
111429164: heat shock protein 68-like [K03283]
111429308: heat shock protein 68 [K03283]
SWIP (111414215): WASH complex subunit 4 [K18465]
Strump (111421054): WASH complex subunit 5 [K18464]
wash (111425386): WASH complex subunit 1 [K18461]
CCDC53 (111415552): WASH complex subunit 3 [K18463]
cpa (111429161): F-actin-capping protein subunit alpha [K10364]
cpb (111426527): F-actin-capping protein subunit beta [K10365]
Vps26 (111415398): vacuolar protein sorting-associated protein 26B-like [K18466]
Vps35 (111423801): vacuolar protein sorting-associated protein 35 [K18468]
Snx3 (111428106): sorting nexin-12 [K17918]
111425360: ubiquitin carboxyl-terminal hydrolase 8-like [K11839; EC 3.4.19.12]
111420434: STAM-binding protein-like [K11866; EC 3.4.19.12]
Rab7 (111415383): ras-related protein rab7 [K07897; EC 3.6.5.2]
Hrs (111426506): hepatocyte growth factor-regulated tyrosine kinase substrate [K12182]
Stam (111414639): signal transducing adapter molecule 2 [K04705]
TSG101 (111425760): tumor susceptibility gene 101 protein [K12183]
Mvb12 (111428186): multivesicular body subunit 12B [K12186]
Vps28 (111422793): vacuolar protein sorting-associated protein 28 homolog [K12184]
111413246: vacuolar protein sorting-associated protein 37A [K12185]
Vps37B (111417436): vacuolar protein sorting-associated protein 37B [K12185]
lsn (111418522): vacuolar-sorting protein SNF8 [K12188]
Vps36 (111418152): vacuolar protein-sorting-associated protein 36 [K12190]
Vps25 (111415266): vacuolar protein-sorting-associated protein 25 [K12189]
Vps20 (111426607): charged multivesicular body protein 6-A [K12195]
111421285: charged multivesicular body protein 4-like [K12194]
shrb (111429195): charged multivesicular body protein 4 [K12194]
Vps24 (111417250): charged multivesicular body protein 3 [K12193]
Vps2 (111425044): charged multivesicular body protein 2a [K12191]
CHMP2B (111429045): charged multivesicular body protein 2b [K12192]
111420721: charged multivesicular body protein 7 [K15053]
Vps4 (111415926): vacuolar protein sorting-associated protein 4 [K12196]
111428678: uncharacterized protein [K12196]
Vta1 (111427736): vacuolar protein sorting-associated protein VTA1 homolog [K12199]
111424256: charged multivesicular body protein 1b-like [K12197]
Chmp1 (111427748): charged multivesicular body protein 1b [K12197]
Vps60 (111428194): charged multivesicular body protein 5 [K12198]
Ist1 (111424338): IST1 homolog isoform X1 [K19476]
ALiX (111416049): programmed cell death 6-interacting protein [K12200]
111425308: maspardin-like [K19367]
111419161: sorting nexin-2 [K17917]
Snx6 (111429378): sorting nexin-6 isoform X1 [K17920]
Src64B (111414186): tyrosine-protein kinase Src64B [K05704; EC 2.7.10.2]
111415062: ras-like GTP-binding protein Rho1 isoform X1 [K04513]
Rab5 (111416883): ras-related protein Rab-5C [K07888]
Rbpn-5 (111417143): rab GTPase-binding effector protein 1 [K12480]
Rbsn-5 (111416779): rabenosyn-5 [K12481]
111418590: RUN and FYVE domain-containing protein 2 isoform X1 [K12482]
111425336: EH domain-containing protein 1 [K12483]
Vps45 (111422289): vacuolar protein sorting-associated protein 45 [K12479]
111419673: sorting nexin-4-like [K17919]
Rab10 (111427186): ras-related protein Rab-10 [K07903]
Rab8 (111423916): ras-related protein Rab-8A [K07901]
Rab11 (111429563): ras-related protein Rab-11A [K07904]
Rip11 (111425411): rab11 family-interacting protein 2 [K12484]
Khc (111427567): kinesin heavy chain-like [K10396; EC 5.6.1.3]
nuf (111413376): rab11 family-interacting protein 4B isoform X1 [K12485]
111421693: partitioning defective 3 homolog isoform X1 [K04237]
par-6 (111425459): partitioning defective 6 homolog gamma [K06093]
aPKC (111426556): atypical protein kinase [K06069; EC 2.7.11.13]
